Acetyl-CoA biosynthesis in Vibrio astriarenae

Class: Metabolic intermediate biosynthesis. Proteins placed by automatic annotation (unreviewed entries).

Sub-pathway: acetyl-CoA from acetate
Step 1 of 2: acetate kinase (EC 2.7.2.1). Genes: ackA (GT360_16815, A0A7Z2T6K5), ackA (GT360_09500, A0A7Z2YE09), ackA (GT360_17995, A0A7Z2YFE8)
  acetate + ATP = acetyl phosphate + ADP [RHEA:11352]
Step 2 of 2: phosphate acetyltransferase (EC 2.3.1.8). Genes: GT360_09505 (A0A7Z2YE57)
  acetyl-CoA + phosphate = acetyl phosphate + CoA [RHEA:19521]
